Pyridoxal 5'-phosphate salvage in Seonamhaeicola aphaedonensis

Class: Cofactor metabolism. Proteins placed by automatic annotation (unreviewed entries).

Sub-pathway: pyridoxal 5'-phosphate from pyridoxine 5'-phosphate
Step 1 of 1: pyridoxal 5'-phosphate synthase (EC 1.4.3.5). Genes: pdxH (DFQ02_10265, A0A3D9HIL5)
  pyridoxine 5'-phosphate + O2 = pyridoxal 5'-phosphate + H2O2 [RHEA:15149]
  pyridoxamine 5'-phosphate + O2 + H2O = pyridoxal 5'-phosphate + H2O2 + NH4(+) [RHEA:15817]
